O-glycan degradation in Streptococcus mitis SPAR10
Subsystem of AGORA2 Streptococcus mitis SPAR10, a genome-scale metabolic model of Streptococcus mitis SPAR10, version 2.01. It holds 5 reactions and 3 genes.

1. GD1b synthase
   CMP-N-acetyl-beta-neuraminate(2-) + ganglioside GM1 ⇌ CMP + GD1b + H+  (cytosol)
   Genes: SPAR10_RS10145 or SPAR10_RS09435

2. GD2 synthase
   N-Acetyl-D-galactosaminyl-1,4-beta-N-acetylneuraminyl-2,3-alpha-D- galactosyl-1,4-beta-D-glucosylceramide + CMP-N-acetyl-beta-neuraminate(2-) ⇌ CMP + GD2 + H+  (cytosol)
   Genes: SPAR10_RS09435 or SPAR10_RS10145

3. GQ1 synthase
   CMP-N-acetyl-beta-neuraminate(2-) + GT1a ⇌ CMP + GQ1 + H+  (cytosol)
   Genes: SPAR10_RS09435 or SPAR10_RS10145

4. GT1b synthase
   CMP-N-acetyl-beta-neuraminate(2-) + N-acetylneuraminosyl-D-galactosyl-N-acetyl-D-galactosaminyl-(N-acetylneuraminosyl)-D-galactosyl-D-glucosylceramide dianion ⇌ CMP + GT1b + H+  (cytosol)
   Genes: SPAR10_RS09435 or SPAR10_RS10145

5. Sialidase, Cytosol (Neu2)
   GT1b + H2O → N-acetylneuraminate + GD1b  (cytosol)
   Genes: SPAR10_RS02850